Pathway: Porphyrin metabolism - Contarinia nasturtii (swede midge)
KEGG pathway cns00860
Organism: Contarinia nasturtii (swede midge) (Eukaryotes > Animals > Insects > Diptera)
The steps and any description are KEGG's general ones. This genome's genes are matched to them by orthology.
Class: Metabolism > Metabolism of cofactors and vitamins

Heme biosynthesis, animals and fungi, glycine => heme (module M00868, complete in this genome):
(1) Glycine => 5-Aminolevulinate. Succinyl-CoA + Glycine <=> 5-Aminolevulinate + CoA + CO2 (R00830, EC 2.3.1.37). Catalysed by 5-aminolevulinate synthase: Alas (116339451).
(2) 5-Aminolevulinate => Porphobilinogen. 2 5-Aminolevulinate <=> Porphobilinogen + 2 H2O (R00036, EC 4.2.1.24). Catalysed by porphobilinogen synthase: 116339644.
(3) Porphobilinogen => Hydroxymethylbilane. 4 Porphobilinogen + H2O <=> Hydroxymethylbilane + 4 Ammonia (R00084, EC 2.5.1.61). Catalysed by hydroxymethylbilane synthase: l(3)02640 (116352137).
(4) Hydroxymethylbilane => Uroporphyrinogen III. Hydroxymethylbilane <=> Uroporphyrinogen III + H2O (R03165, EC 4.2.1.75). Catalysed by uroporphyrinogen-III synthase: 116337472.
(5) Uroporphyrinogen III => Coproporphyrinogen III. Uroporphyrinogen III <=> Coproporphyrinogen III + 4 CO2 (R03197, EC 4.1.1.37). Catalysed by uroporphyrinogen decarboxylase: Urod (116341582).
(6) Coproporphyrinogen III => Protoporphyrinogen IX. Coproporphyrinogen III + Oxygen <=> Protoporphyrinogen IX + 2 CO2 + 2 H2O (R03220, EC 1.3.3.3). Catalysed by coproporphyrinogen III oxidase: Coprox (116343284).
(7) Protoporphyrinogen IX => Protoporphyrin. Protoporphyrinogen IX + 3 Oxygen <=> Protoporphyrin + 3 Hydrogen peroxide (R03222, EC 1.3.3.4). Catalysed by protoporphyrinogen/coproporphyrinogen III oxidase: Ppox (116337342).
(8) Protoporphyrin => Heme. Protoporphyrin + Fe2+ <=> Heme + 2 H+ (R00310, EC 4.98.1.1). Catalysed by protoporphyrin/coproporphyrin ferrochelatase: FeCH (116352004).

Heme biosynthesis, bacteria, glutamyl-tRNA => coproporphyrin III => heme (module M00926, partly present):
(1) L-Glutamyl-tRNA(Glu) => (S)-4-Amino-5-oxopentanoate. Reaction R04109. No gene is listed for this step.
(2) (S)-4-Amino-5-oxopentanoate => 5-Aminolevulinate. Reaction R02272. No gene is listed for this step.
(3) 5-Aminolevulinate => Porphobilinogen. Reaction R00036 (116339644), as in step 2 of module M00868.
(4) Porphobilinogen => Hydroxymethylbilane. Reaction R00084 (l(3)02640), as in step 3 of module M00868.
(5) Hydroxymethylbilane => Uroporphyrinogen III. Reaction R03165 (116337472), as in step 4 of module M00868.
(6) Uroporphyrinogen III => Coproporphyrinogen III. Reaction R03197 (Urod), as in step 5 of module M00868.
(7) Coproporphyrinogen III => Coproporphyrin III. Coproporphyrinogen III + 3 Oxygen <=> Coproporphyrin III + 3 Hydrogen peroxide (R04178, EC 1.3.3.15). Catalysed by protoporphyrinogen/coproporphyrinogen III oxidase: Ppox.
(8) Coproporphyrin III => Fe-coproporphyrin III. Fe-coproporphyrin III + 2 H+ <=> Coproporphyrin III + Fe2+ (R11329, EC 4.99.1.9). Catalysed by protoporphyrin/coproporphyrin ferrochelatase: FeCH.
(9) Fe-coproporphyrin III => Heme. Reaction R11522. No gene is listed for this step.

Further reactions:
- L-Glutamate => L-Glutamyl-tRNA(Glu). tRNA(Glu) + L-Glutamate + ATP <=> L-Glutamyl-tRNA(Glu) + Diphosphate + AMP (R05578, EC 6.1.1.17). Catalysed by glutamyl-tRNA synthetase: 116342678, 116342679; bifunctional glutamyl/prolyl-tRNA synthetase: GluProRS (116337136).
- Uroporphyrinogen I => Coproporphyrinogen I. Uroporphyrinogen I <=> Coproporphyrinogen I + 4 CO2 (R04972, EC 4.1.1.37). Catalysed by uroporphyrinogen decarboxylase: Urod.
- Heme <=> Biliverdin + Fe2+. Heme + 3 [Reduced NADPH---hemoprotein reductase] + 3 Oxygen <=> Biliverdin + CO + Fe2+ + 3 [Oxidized NADPH---hemoprotein reductase] + 3 H2O (R00311, EC 1.14.14.18). Catalysed by heme oxygenase 2: Ho (116351927).
- Fe2+ => Fe3+. Oxygen + 4 Fe2+ + 4 H+ <=> 4 Fe3+ + 2 H2O (R00078, EC 1.16.3.1). Catalysed by ferritin heavy chain: 116336880, 116336881; frataxin: fh (116342010).
- Bilirubin => Bilirubin beta-diglucuronide. 2 UDP-glucuronate + Bilirubin <=> 2 UDP + Bilirubin beta-diglucuronide (R02389, EC 2.4.1.17). Catalysed by glucuronosyltransferase: 116336823, 116337234, 116337264, 116345389, 116338942, 116346043, 116346397, 116339910, 116347346, 116347456, 116340528, 116347721, 116341057, 116348740, 116341971, 116350747, 116342950, 116350844, 116350845, 116351113, 116351127, 116343238, 116351562, 116351563, 116351836.
- Bilirubin beta-diglucuronide => D-Urobilinogen. Bilirubin beta-diglucuronide + 2 H2O + 3 Reduced acceptor <=> D-Urobilinogen + 2 D-Glucuronate + 3 Acceptor (R04979, EC 3.2.1.31). Catalysed by beta-glucuronidase: 116340172.
- Heme => Cytochrome c. Cytochrome c <=> Apocytochrome c + Heme (R02480, EC 4.4.1.17). Catalysed by cytochrome c heme-lyase: Cchl (116337490).
- Heme => Heme O. Heme + H2O + trans,trans-Farnesyl diphosphate <=> Heme O + Diphosphate (R07411, EC 2.5.1.141). Catalysed by heme o synthase: Cox10 (116338025).
- Heme O => Heme A. Heme O + H2O + 2 Acceptor <=> Heme A + 2 Reduced acceptor (R07412, EC 1.17.99.9). Catalysed by heme a synthase: 116349963.

Modules complete in this genome:
- Heme biosynthesis, animals and fungi, glycine => heme (M00868)
